# Butanoate metabolism - Glarea lozoyensis
KEGG pathway glz00650
Organism: Glarea lozoyensis (Eukaryotes > Fungi > Ascomycetes > Leotiomycetes)
Genes are placed on KEGG's reference pathway by orthology. The organism may not use every step.
Class: Metabolism > Carbohydrate metabolism

GABA (gamma-Aminobutyrate) shunt (module M00027, complete in this genome)
1) L-Glutamate => 4-Aminobutanoate. L-Glutamate <=> 4-Aminobutanoate + CO2 (R00261, EC 4.1.1.15). Catalysed by glutamate decarboxylase: GLAREA_01080, GLAREA_01325, GLAREA_05210.
2) 4-Aminobutanoate <=> Succinate semialdehyde. 4-Aminobutanoate + 2-Oxoglutarate <=> Succinate semialdehyde + L-Glutamate (R01648, EC 2.6.1.19). Catalysed by 4-aminobutyrate aminotransferase / (S)-3-amino-2-methylpropionate transaminase: GLAREA_11153.
3) Succinate semialdehyde => Succinate. Succinate semialdehyde + NAD+ + H2O <=> Succinate + NADH + H+ (R00713, EC 1.2.1.16). Catalysed by succinate-semialdehyde dehydrogenase / glutarate-semialdehyde dehydrogenase: GLAREA_04277, GLAREA_06705. Alternatively: Succinate semialdehyde + NADP+ + H2O <=> Succinate + NADPH + H+ (R00714, EC 1.2.1.16, 1.2.1.79). Catalysed by succinate-semialdehyde dehydrogenase / glutarate-semialdehyde dehydrogenase: GLAREA_04277, GLAREA_06705.

Ketone body biosynthesis, acetyl-CoA => acetoacetate/3-hydroxybutyrate/acetone (module M00088, partly present)
1) Acetyl-CoA <=> Acetoacetyl-CoA. 2 Acetyl-CoA <=> CoA + Acetoacetyl-CoA (R00238, EC 2.3.1.9). Catalysed by acetyl-CoA C-acetyltransferase: GLAREA_04174, GLAREA_05373.
2) Acetoacetyl-CoA + Acetyl-CoA => (S)-3-Hydroxy-3-methylglutaryl-CoA. (S)-3-Hydroxy-3-methylglutaryl-CoA + CoA <=> Acetyl-CoA + H2O + Acetoacetyl-CoA (R01978, EC 2.3.3.10). Catalysed by hydroxymethylglutaryl-CoA synthase: GLAREA_03117.
3) (S)-3-Hydroxy-3-methylglutaryl-CoA => Acetoacetate + Acetyl-CoA. (S)-3-Hydroxy-3-methylglutaryl-CoA <=> Acetyl-CoA + Acetoacetate (R01360, EC 4.1.3.4). Catalysed by hydroxymethylglutaryl-CoA lyase: GLAREA_03475.
4) Acetoacetate <=> (R)-3-Hydroxybutanoate. Reaction R01361. No gene is listed for this step.
5) From the product of step 3: Acetoacetate => Acetone. Reaction R01366. No gene is listed for this step.

Further reactions
Acetoacetate <=> Acetoacetyl-CoA. Succinyl-CoA + Acetoacetate <=> Succinate + Acetoacetyl-CoA (R00410, EC 2.8.3.5). Catalysed by 3-oxoacid CoA-transferase: GLAREA_02216, GLAREA_04985, GLAREA_07170.
Acetoacetate => Acetoacetyl-CoA. ATP + Acetoacetate + CoA <=> AMP + Diphosphate + Acetoacetyl-CoA (R01357, EC 6.2.1.16). Catalysed by acetoacetyl-CoA synthetase: GLAREA_03089, GLAREA_11396.
Pyruvate => (S)-2-Acetolactate. (S)-2-Acetolactate + CO2 <=> 2 Pyruvate (R00226, EC 2.2.1.6). Catalysed by acetolactate synthase I/II/III large subunit: GLAREA_02756; acetolactate synthase I/III small subunit: GLAREA_09040.
Crotonoyl-CoA <=> (S)-3-Hydroxybutanoyl-CoA. (S)-3-Hydroxybutanoyl-CoA <=> Crotonoyl-CoA + H2O (R03026, EC 4.2.1.17). Catalysed by enoyl-CoA hydratase: GLAREA_12945.
(S)-3-Hydroxybutanoyl-CoA <=> Acetoacetyl-CoA. (S)-3-Hydroxybutanoyl-CoA + NADP+ <=> Acetoacetyl-CoA + NADPH + H+ (R01976, EC 1.1.1.157). Catalysed by 3-hydroxybutyryl-CoA dehydrogenase: GLAREA_00891.
Maleic acid <=> Fumarate (R01087, EC 5.2.1.1). Catalysed by maleate isomerase: GLAREA_08690.
2-Oxoglutarate => 2-Hydroxyglutarate. 2-Hydroxyglutarate + FAD <=> 2-Oxoglutarate + FADH2 (R03534, EC 1.1.99.2). Catalysed by 2-hydroxyglutarate dehydrogenase: GLAREA_01990.

Modules complete in this genome
GABA (gamma-Aminobutyrate) shunt (M00027)
